# Lipid metabolism > glycerolipid biosynthesis > phosphatidylglycerol > phosphatidylglycerophosphate synthase (PGPS)

Organism: Schrenkiella parvula
Source: MapMan bin assignment (PLAZA 5.0)

Genes assigned to this bin (3):
- Sp4g21610
- Sp5g07390
- SpUn0018_0060

Identifier: 5.2.7.2
Parent bin: Lipid metabolism > glycerolipid biosynthesis > phosphatidylglycerol
